EMBL GEMs Duganella sacchari Sac 22: Fatty acid activation
Organism: Duganella sacchari Sac 22
4 reactions and 3 genes.
The model file names no subsystems; reactions are grouped by the subsystem or pathway that their identifiers have in BiGG, VMH, KEGG or MetaCyc, so a group may be only a fragment of its pathway.

1. Fatty acid  CoA ligase  hexadecanoate (FACOAL160), EC 6.2.1.3
   ATP + CoA + Hexadecanoate (n-C16:0) → AMP + Palmitoyl-CoA (n-C16:0CoA) + Diphosphate  (cytosol)
   Genes: WP_072782261.1 or WP_072782842.1 or WP_072784067.1

2. Fatty acid  CoA ligase  hexadecenoate (FACOAL161)
   ATP + CoA + Hexadecenoate (n-C16:1) → AMP + Hexadecenoyl-CoA (n-C16:1CoA) + Diphosphate  (cytosol)
   Genes: WP_072784067.1

3. Fatty acid  CoA ligase  octadecenoate (FACOAL181)
   ATP + CoA + Octadecenoate (n-C18:1) → AMP + Octadecenoyl-CoA (n-C18:1CoA) + Diphosphate  (cytosol)
   Genes: WP_072784067.1

4. Fatty-acid--CoA ligase (octanoate) (FACOAL80), EC 6.2.1.3
   ATP + CoA + Octanoate (n-C8:0) → AMP + Octanoyl-CoA (n-C8:0CoA) + Diphosphate  (cytosol)
   Genes: WP_072782261.1